Type IVB secretion/DNA transfer system in Salinimicrobium tongyeongense HN-2-9-2

Genome GCF_026109735.1 (Bacteroidota); 1 of 7 orthologous groups present.

- DotG, Type IVB secretion/DNA transfer system protein DotG/IcmE, contains pentapeptide repeats (COG1357): JRG66_RS02285 (WP_265164131.1, 190 aa)
Not found in this genome: DotC (COG6034), DotD (COG6035), DotE (COG6036), DotF (COG6037), DotH (COG6038), DotN (COG6039)
